Type IV secretion system in Nitrosomonas europaea ATCC 19718

Genome GCF_000009145.1 (Betaproteobacteria); 1 of 18 orthologous groups present.

- VirD4, Type IV secretion/DNA transfer system ATPase VirD4/TraG/TraD (COG3505): ALW85_RS01300 (WP_011110890.1, 545 aa)
Not found in this genome: VirB1 (COG6031), VirB2 (COG3838), VirB3 (COG3702), VirB4 (COG3451), VirB5 (COG6032), VirB6 (COG3704), VirB7 (COG6033), VirB8 (COG3736), VirB9 (COG3504), VirB10 (COG2948), VirB11 (COG0630), VirD2 (COG3843), VirJ (COG3946), TraF (COG4959), TrbD (COG5268), TrbF (COG3701), TrbL (COG3846)
